Protein lipoylation via endogenous pathway in Shewanella violacea DSS12

Class: Protein modification. Proteins placed by automatic annotation (unreviewed entries).

Sub-pathway: protein N(6)-(lipoyl)lysine from octanoyl-[acyl-carrier-protein]
Step 1 of 2: lipoyl(octanoyl) transferase (EC 2.3.1.181). Genes: lipB (SVI_3412, D4ZBI8)
  octanoyl-[ACP] + L-lysyl-[protein] = N(6)-octanoyl-L-lysyl-[protein] + holo-[ACP] + H(+) [RHEA:17665]
Step 2 of 2: lipoyl synthase (EC 2.8.1.8). Genes: lipA (SVI_3413, D4ZBI9)
  [[Fe-S] cluster scaffold protein carrying a second [4Fe-4S](2+) cluster] + N(6)-octanoyl-L-lysyl-[protein] + 2 oxidized [2Fe-2S]-[ferredoxin] + 2 S-adenosyl-L-methionine + 4 H(+) = [[Fe-S] cluster scaffold protein] + N(6)-[(R)-dihydrolipoyl]-L-lysyl-[protein] + 4 Fe(3+) + 2 hydrogen sulfide + 2 5'-deoxyadenosine + 2 L-methionine + 2 reduced [2Fe-2S]-[ferredoxin] [RHEA:16585]
